Folate metabolism in Propionibacterium namnetense SK182B JCVI
Subsystem of AGORA2 Propionibacterium namnetense SK182B JCVI, a genome-scale metabolic model of Propionibacterium namnetense SK182B JCVI, version 2.01. It holds 24 reactions and 16 genes.
Reactions are grouped by the subsystem they have in other AGORA2 strains.

reaction | equation | compartment | EC | gene rule | PMID
ADCS: 4-amino-4-deoxychorismate synthase | chorismate + L-glutamine => 4-amino-4-deoxychorismate + L-glutamate | cytoplasm | 2.6.1.85 | 1051006.4.1656_21_22.peg or 1051006.4.1656_21_22.peg | -
ADCL: 4-aminobenzoate synthase | 4-amino-4-deoxychorismate => 4-Aminobenzoate + proton + Pyruvate | cytoplasm | 4.1.3.38 | 1051006.4.988.peg | -
DHPS: dihydropteroate synthase | 2-Amino-4-hydroxy-6-hydroxymethyl-7,8-dihydropteridine + 4-Aminobenzoate => Dihydropteroate + Water | cytoplasm | 2.5.1.15 | HMPREF1162_RS06415 | -
DHFS: dihydrofolate synthase | ATP + Dihydropteroate + L-glutamate => ADP + 7,8-Dihydrofolate + proton + hydrogenphosphate | cytoplasm | 6.3.2.12 | 1051006.4.666_11_19.peg | -
DHFOR2: dihydrofolate reductase | 7,8-Dihydrofolate + Nicotinamide adenine dinucleotide phosphate <=> Folate + Nicotinamide adenine dinucleotide phosphate - reduced | cytoplasm | 1.5.1.3 | HMPREF1162_RS05150 | -
DHFR: Dihydrofolate Reductase | 7,8-Dihydrofolate + proton + Nicotinamide adenine dinucleotide phosphate - reduced <=> Nicotinamide adenine dinucleotide phosphate + 5,6,7,8-Tetrahydrofolate | cytoplasm | 1.5.1.3 | 1051006.4.1049_12.peg | -
FPGS_tm: TetrahydrofolateL-glutamate gamma-ligase (ADP-forming) | ATP + L-glutamate + 5,6,7,8-Tetrahydrofolate => ADP + proton + hydrogenphosphate + Tetrahydrofolyl-[Glu](2) | cytoplasm | 6.3.2.17 | 1051006.4.666_11_19.peg | -
FTHFL: Formate-Tetrahydrofolate Ligase | ATP + Formate + 5,6,7,8-Tetrahydrofolate => 10-Formyltetrahydrofolate + ADP + hydrogenphosphate | cytoplasm | 6.3.2.17 | HMPREF1162_RS09965 | -
FPGS7: Folylpolyglutamate Synthetase (10Fthf) | 10-Formyltetrahydrofolate + ATP + 4 L-glutamate => 10-formyltetrahydrofolate-[Glu](5) + ADP + 3 Water + proton + hydrogenphosphate | cytoplasm | 6.3.2.17 | HMPREF1162_RS03255 and HMPREF1162_RS03255 | -
FTHFD: formyltetrahydrofolate deformylase | 10-Formyltetrahydrofolate + Water => Formate + proton + 5,6,7,8-Tetrahydrofolate | cytoplasm | 3.5.1.10 | HMPREF1162_RS09155 | -
MTHFC: Methenyltetrahydrofolate Cyclohydrolase | Water + 5,10-Methenyltetrahydrofolate <=> 10-Formyltetrahydrofolate + proton | cytoplasm | 3.5.4.9 | HMPREF1162_RS09965 or (HMPREF1162_RS09135 and HMPREF1162_RS09135) | -
FOLD3: dihydropteroate synthase | 2-Amino-4-hydroxy-6-hydroxymethyl-7,8-dihydropteridine diphosphate + 4-Aminobenzoate => Dihydropteroate + Diphosphate | cytoplasm | 2.5.1.15 | 1051006.4.1308.peg | -
DAPMDH: Meso-diaminopimelate D-dehydrogenase | meso-2,6-Diaminoheptanedioate + Water + Nicotinamide adenine dinucleotide phosphate <=> proton + L-2-Amino-6-oxopimelate + Nicotinamide adenine dinucleotide phosphate - reduced + Ammonium | cytoplasm | 1.4.1.16 | 1051006.4.251.peg | -
DNTPPA: Dihydroneopterin triphosphate pyrophosphatase | 7,8-dihydroneopterin 3-triphosphate(4-) + Water => Dihydroneopterin monophosphate + proton + Diphosphate | cytoplasm | 3.6.1.- | - | -
DNMPPA: Dihydroneopterin monophosphate dephosphorylase | Dihydroneopterin monophosphate + Water => Dihydroneopterin + hydrogenphosphate | cytoplasm | 3.6.1.- | - | -
DHNPA: dihydroneopterin aldolase | Dihydroneopterin => 2-Amino-4-hydroxy-6-hydroxymethyl-7,8-dihydropteridine + glycolaldehyde | cytoplasm | 4.1.2.25 | 1051006.4.1309_7.peg | -
HPPK: 2-amino-4-hydroxy-6-hydroxymethyldihydropteridine diphosphokinase | 2-Amino-4-hydroxy-6-hydroxymethyl-7,8-dihydropteridine + ATP => 2-Amino-4-hydroxy-6-hydroxymethyl-7,8-dihydropteridine diphosphate + AMP + proton | cytoplasm | 2.7.6.3 | 1051006.4.1310.peg | -
FTHFCL: 5-Formethyltetrahydrofolate Cyclo-Ligase | 5-formyltetrahydrofolate(2-) + ATP => ADP + 5,10-Methenyltetrahydrofolate + hydrogenphosphate | cytoplasm | 6.3.3.2 | HMPREF1162_RS07390 | -
MTHFD: Methylenetetrahydrofolate Dehydrogenase (NADP) | 5,10-Methylenetetrahydrofolate + Nicotinamide adenine dinucleotide phosphate <=> 5,10-Methenyltetrahydrofolate + Nicotinamide adenine dinucleotide phosphate - reduced | cytoplasm | 1.5.1.5 | HMPREF1162_RS09135 and HMPREF1162_RS09135 | -
r0120: GTP 7, 8-8, 9-Dihydrolase | GTP + Water => Formamidopyrimidine nucleoside triphosphate | cytoplasm | 3.5.4.16 | HMPREF1162_RS06410 | -
r0775: Formamidopyrimidine Nucleoside Triphosphate 7, 8-8, 9-Dihydrolase | Formamidopyrimidine nucleoside triphosphate + Water => 2,5-Diaminopyrimidine nucleoside triphosphate + Formate + proton | cytoplasm | 3.5.4.16 | HMPREF1162_RS06410 | -
r0777: GTP 7, 8-8, 9-Dihydrolase | 2,5-Diaminopyrimidine nucleoside triphosphate => 2,5-Diamino-6-(5-triphosphoryl-3,4-trihydroxy-2-oxopentyl)- amino-4-oxopyrimidine | cytoplasm | 3.5.4.16 | HMPREF1162_RS06410 | -
r0708: 2-Amino-4-Hydroxy-6- (Erythro-1, 2, 3-Trihydroxypropyl) Dihydropteridine Triphosphate 7, 8-8, 9-Dihydrolase | 7,8-dihydroneopterin 3-triphosphate(4-) + Water => 2,5-Diamino-6-(5-triphosphoryl-3,4-trihydroxy-2-oxopentyl)- amino-4-oxopyrimidine | cytoplasm | 3.5.4.16 | HMPREF1162_RS06410 | -
r0792: 5-Methyltetrahydrofolate:NAD+ Oxidoreductase / Ec:1.5.1.20 | 5-Methyltetrahydrofolate + Nicotinamide adenine dinucleotide <=> 2 proton + 5,10-Methylenetetrahydrofolate + Nicotinamide adenine dinucleotide - reduced | cytoplasm | 1.5.1.20 | - | -

Genes: 1051006.4.988.peg, 1051006.4.1656_21_22.peg, 1051006.4.251.peg, HMPREF1162_RS05150, 1051006.4.1049_12.peg, 1051006.4.666_11_19.peg, 1051006.4.1309_7.peg, HMPREF1162_RS06415, 1051006.4.1308.peg, HMPREF1162_RS03255, HMPREF1162_RS07390, HMPREF1162_RS09155, HMPREF1162_RS09965, 1051006.4.1310.peg, HMPREF1162_RS09135, HMPREF1162_RS06410